Pathway: Glyoxylate and dicarboxylate metabolism - Clostridium scatologenes
KEGG pathway csq00630
Organism: Clostridium scatologenes (Prokaryotes > Bacteria > Clostridia > Clostridium)
Genes are placed on KEGG's reference pathway by orthology. The organism may not use every step.
Class: Metabolism > Carbohydrate metabolism

## Propanoyl-CoA metabolism, propanoyl-CoA => succinyl-CoA (module M00741, partly present)
Step 1: Propanoyl-CoA => (S)-Methylmalonyl-CoA. Reaction R01859. No gene is listed for this step.
Step 2: (S)-Methylmalonyl-CoA => (R)-Methylmalonyl-CoA. (R)-Methylmalonyl-CoA <=> (S)-Methylmalonyl-CoA (R02765, EC 5.1.99.1). Catalysed by methylmalonyl-CoA/ethylmalonyl-CoA epimerase: CSCA_5293.
Step 3: (R)-Methylmalonyl-CoA <=> Succinyl-CoA (R00833, EC 5.4.99.2). Catalysed by methylmalonyl-CoA mutase, N-terminal domain: CSCA_5290; methylmalonyl-CoA mutase, C-terminal domain: CSCA_5291.

## Further reactions
  Acetyl-CoA => Acetoacetyl-CoA. 2 Acetyl-CoA <=> CoA + Acetoacetyl-CoA (R00238, EC 2.3.1.9). Catalysed by acetyl-CoA C-acetyltransferase: CSCA_1087, CSCA_2635, CSCA_3690, CSCA_4510.
  (R)-3-Hydroxybutanoyl-CoA => Crotonoyl-CoA. (R)-3-Hydroxybutanoyl-CoA <=> Crotonoyl-CoA + H2O (R03027, EC 4.2.1.55). Catalysed by 3-hydroxybutyryl-CoA dehydratase: CSCA_0421, CSCA_2634.
  (2S)-Ethylmalonyl-CoA <=> (2R)-Ethylmalonyl-CoA (R09979, EC 5.1.99.1). Catalysed by methylmalonyl-CoA/ethylmalonyl-CoA epimerase: CSCA_5293.
  2-Phosphoglycolate => Glycolate. 2-Phosphoglycolate + H2O <=> Glycolate + Orthophosphate (R01334, EC 3.1.3.18). Catalysed by phosphoglycolate phosphatase: CSCA_2535.
  Glycolate + Oxygen <=> Glyoxylate + Hydrogen peroxide (R00475, EC 1.1.3.15). Catalysed by glycolate dehydrogenase FAD-linked subunit: CSCA_2351.
  Glyoxylate + L-Glutamate => 2-Oxoglutarate + Glycine. Glycine + 2-Oxoglutarate <=> Glyoxylate + L-Glutamate (R00372, EC 2.6.1.-). Catalysed by 2-aminoadipate transaminase: CSCA_1367, CSCA_1970.
  Glyoxylate => Glycine. L-Alanine + Glyoxylate <=> Pyruvate + Glycine (R00369, EC 2.6.1.-). Catalysed by 2-aminoadipate transaminase: CSCA_1367, CSCA_1970.
  Glycine => L-Serine. 5,10-Methylenetetrahydrofolate + Glycine + H2O <=> Tetrahydrofolate + L-Serine (R00945, EC 2.1.2.1). Catalysed by glycine hydroxymethyltransferase: CSCA_2924.
  Glycine => Ammonia. Glycine + Tetrahydrofolate + NAD+ <=> 5,10-Methylenetetrahydrofolate + Ammonia + CO2 + NADH + H+ (R01221, EC 1.4.1.27). Catalysed by glycine cleavage system P protein (glycine dehydrogenase) subunit 1: CSCA_3843; glycine cleavage system P protein (glycine dehydrogenase) subunit 2: CSCA_3842; dihydrolipoyl dehydrogenase: CSCA_2261, CSCA_4546; glycine cleavage system T protein (aminomethyltransferase): CSCA_3579, CSCA_3845; glycine cleavage system H protein: CSCA_3844, CSCA_4552.
  L-Glutamate => L-threo-3-Methylaspartate. L-threo-3-Methylaspartate <=> L-Glutamate (R00262, EC 5.4.99.1). Catalysed by methylaspartate mutase sigma subunit: CSCA_4325; methylaspartate mutase epsilon subunit: CSCA_4327.
  L-threo-3-Methylaspartate => Mesaconate. L-threo-3-Methylaspartate <=> Mesaconate + Ammonia (R03696, EC 4.3.1.2). Catalysed by methylaspartate ammonia-lyase: CSCA_4328.
  Glycolate => Glyoxylate. Glycolate + Acceptor <=> Glyoxylate + Reduced acceptor (R00476, EC 1.1.99.14). Catalysed by glycolate dehydrogenase FAD-linked subunit: CSCA_2351.
  L-Glutamate => L-Glutamine. ATP + L-Glutamate + Ammonia <=> ADP + Orthophosphate + L-Glutamine (R00253, EC 6.3.1.2). Catalysed by glutamine synthetase: CSCA_0844, CSCA_1788, CSCA_4200.
  D-Glycerate <=> 2-Hydroxy-3-oxopropanoate. D-Glycerate + NAD+ <=> 2-Hydroxy-3-oxopropanoate + NADH + H+ (R01745, EC 1.1.1.60). Catalysed by 2-hydroxy-3-oxopropionate reductase: CSCA_0115.
  D-Glycerate <=> 2-Hydroxy-3-oxopropanoate. D-Glycerate + NADP+ <=> 2-Hydroxy-3-oxopropanoate + NADPH + H+ (R01747, EC 1.1.1.60). Catalysed by 2-hydroxy-3-oxopropionate reductase: CSCA_0115.
  4-Hydroxy-2-oxoglutarate <=> Pyruvate + Glyoxylate (R00470, EC 4.1.3.42). Catalysed by 2-dehydro-3-deoxyphosphogluconate aldolase / (4S)-4-hydroxy-2-oxoglutarate aldolase: CSCA_0008, CSCA_0491, CSCA_2066.

## Compounds on the reference map, across all species
Oxygen; CO2; Ammonia; Pyruvate; Acetyl-CoA; L-Glutamate; 2-Oxoglutarate; Hydrogen peroxide; Acetate; Oxaloacetate; Glycine; Succinate; Glyoxylate; L-Aspartate; Formate; L-Glutamine; L-Serine; Succinyl-CoA; Propanoyl-CoA; Glycerone phosphate; Butanoyl-CoA; (S)-Malate; Citrate; Glycolate; Hydroxypyruvate; 3-Phospho-D-glycerate; Oxalate; D-Glycerate; Glycolaldehyde; Isocitrate; Oxalyl-CoA; Acetoacetyl-CoA; cis-Aconitate; meso-Tartaric acid; 2-Phospho-D-glycerate; (S)-Methylmalonyl-CoA; Formyl-CoA; Crotonoyl-CoA; Pentanoyl-CoA; (R,R)-Tartaric acid; Dihydroxyfumarate; 2-Phosphoglycolate; 4-Hydroxy-2-oxoglutarate; 2-Hydroxy-3-oxopropanoate; D-Ribulose 1,5-bisphosphate; (R)-Methylmalonyl-CoA; Ethylene glycol; Mesaconate; 3-Ethylmalate; 3-Oxalomalate; 3-Propylmalate; Formyl phosphate; 2-Hydroxy-3-oxoadipate; 2-Hydroxy-3-oxosuccinate; trans-2,3-Epoxysuccinate; (R)-3-Hydroxybutanoyl-CoA; L-threo-3-Methylaspartate; L-Malyl-CoA; Iminoaspartate; L-erythro-3-Methylmalyl-CoA; 2-Methylfumaryl-CoA; N-Formylderivatives; (2S)-Ethylmalonyl-CoA; (2S)-Methylsuccinyl-CoA; D-erythro-3-Hydroxyaspartate; (2R)-Ethylmalonyl-CoA; D-Ribulose 1-phosphate

## Modules complete in this genome
  Glycine cleavage system (M00621)

## Related pathways
  Glycolysis / Gluconeogenesis; Citrate cycle (TCA cycle); Pentose phosphate pathway; Ascorbate and aldarate metabolism; Fatty acid degradation; Purine metabolism; Alanine, aspartate and glutamate metabolism; Glycine, serine and threonine metabolism; Cysteine and methionine metabolism; Pyruvate metabolism; Carbon fixation by Calvin cycle; Vitamin B6 metabolism; Nitrogen metabolism
